Organism: Succinivibrio dextrinosolvens DSM 3072. Proteins placed by automatic annotation (unreviewed entries).

Member: apolipoprotein N-acyltransferase (EC 2.3.1.269). Genes: lnt (SAMN02745213_00408, A0A1T4V038)
  N-terminal S-1,2-diacyl-sn-glyceryl-L-cysteinyl-[lipoprotein] + a glycerophospholipid = N-acyl-S-1,2-diacyl-sn-glyceryl-L-cysteinyl-[lipoprotein] + a 2-acyl-sn-glycero-3-phospholipid + H(+) [RHEA:48228]

Pathway: lipoprotein biosynthesis (N-acyl transfer) (protein modification) in Succinivibrio dextrinosolvens DSM 3072.
